One subsystem of EMBL GEMs Pedobacter cryoconitis PAMC 27485, a genome-scale metabolic model of Pedobacter cryoconitis PAMC 27485: 3 reactions and 1 gene.
The model file names no subsystems; reactions are grouped by the subsystem or pathway that their identifiers have in BiGG, VMH, KEGG or MetaCyc, so a group may be only a fragment of its pathway.

1. Glycolate oxidase, EC 1.1.3.15
   Glycolate + O2 => Glyoxylate + Hydrogen peroxide  (cytosol)

2. Glyoxylate oxidase
   Glyoxylate + H2O + NAD+ => 2 H+ + NADH + Oxalate  (cytosol)
   Genes: WP_068403298.1

3. Serine-glyoxilate aminotransferase, EC 2.6.1.45
   Glyoxylate + L-Serine <=> Glycine + Hydroxypyruvate  (cytosol)

Subsystem: Glyoxylate and dicarboxylate metabolism